Pathway: Acarbose and validamycin biosynthesis - Leptothermofonsia sichuanensis
KEGG pathway lsk00525
Organism: Leptothermofonsia sichuanensis (Prokaryotes > Bacteria > Cyanobacteriota > Leptothermofonsia)
The steps and any description are KEGG's general ones. This genome's genes are matched to them by orthology.
Class: Metabolism > Biosynthesis of other secondary metabolites

## Reactions
* D-Glucose 1-phosphate => dTDP-glucose. dTTP + D-Glucose 1-phosphate <=> Diphosphate + dTDP-glucose (R02328, EC 2.7.7.24). Catalysed by glucose-1-phosphate thymidylyltransferase: J5X98_09955.
* dTDP-glucose => dTDP-4-oxo-6-deoxy-D-glucose. dTDP-glucose <=> dTDP-4-oxo-6-deoxy-D-glucose + H2O (R06513, EC 4.2.1.46). Catalysed by dTDP-glucose 4,6-dehydratase: rfbB (J5X98_09950).
